L-arginine biosynthesis in Wickerhamiella sorbophila

Class: Amino-acid biosynthesis. Proteins placed by automatic annotation (unreviewed entries).

Sub-pathway: L-arginine from L-ornithine and carbamoyl phosphate
Step 3 of 3: argininosuccinate lyase (EC 4.3.2.1). Genes: B9G98_01307 (A0A2T0FFE1)
  2-(N(omega)-L-arginino)succinate = fumarate + L-arginine [RHEA:24020]

Sub-pathway: N(2)-acetyl-L-ornithine from L-glutamate
Step 1 of 4: amino-acid N-acetyltransferase (EC 2.3.1.1). Genes: B9G98_01738 (A0A2T0FGJ7)
  L-glutamate + acetyl-CoA = N-acetyl-L-glutamate + CoA + H(+) [RHEA:24292]
Step 1 of 4: amino-acid N-acetyltransferase (EC 2.3.1.1); glutamate N-acetyltransferase (EC 2.3.1.35). Genes: B9G98_01317 (A0A2T0FFF2)
  L-glutamate + acetyl-CoA = N-acetyl-L-glutamate + CoA + H(+) [RHEA:24292]
  N(2)-acetyl-L-ornithine + L-glutamate = N-acetyl-L-glutamate + L-ornithine [RHEA:15349]

Not placed at a step:
Other members. Genes: B9G98_03210 (A0A2T0FKT5), B9G98_03906 (A0A2T0FMS7), B9G98_04036 (A0A2T0FN54)
